Organism: Chenopodium quinoa
Source: MapMan bin assignment (MapMan store resource 546)

Genes assigned to this bin (6):
aur62005024-ra, aur62024963-ra, aur62029436-ra, aur62042191-ra, aur62000946-ra, aur62003391-ra

MapMan bin: RNA processing > mRNA silencing > miRNA pathway > miRNA biogenesis > regulatory protein (DRB2)
Identifier: 16.5.2.1.2
Parent bin: RNA processing > mRNA silencing > miRNA pathway > miRNA biogenesis
